# Ribosome - Klebsiella grimontii
KEGG pathway kgr03010
Organism: Klebsiella grimontii (Prokaryotes > Bacteria > Enterobacteria > Klebsiella)
Genes are placed on KEGG's reference pathway by orthology. The organism may not use every step.
Class: Genetic Information Processing > Translation

## Genes
* JJJ10_02390: 16S ribosomal RNA [K01977]
* JJJ10_06930: 16S ribosomal RNA [K01977]
* JJJ10_22720: 16S ribosomal RNA [K01977]
* JJJ10_24570: 16S ribosomal RNA [K01977]
* JJJ10_26220: 16S ribosomal RNA [K01977]
* JJJ10_26435: 16S ribosomal RNA [K01977]
* JJJ10_26920: 16S ribosomal RNA [K01977]
* JJJ10_27560: 16S ribosomal RNA [K01977]
* JJJ10_02400: 23S ribosomal RNA [K01980]
* JJJ10_06940: 23S ribosomal RNA [K01980]
* JJJ10_22705: 23S ribosomal RNA [K01980]
* JJJ10_24560: 23S ribosomal RNA [K01980]
* JJJ10_26210: 23S ribosomal RNA [K01980]
* JJJ10_26420: 23S ribosomal RNA [K01980]
* JJJ10_26905: 23S ribosomal RNA [K01980]
* JJJ10_27555: 23S ribosomal RNA [K01980]
* rrf (JJJ10_02405): 5S ribosomal RNA [K01985]
* rrf (JJJ10_02415): 5S ribosomal RNA [K01985]
* rrf (JJJ10_06945): 5S ribosomal RNA [K01985]
* rrf (JJJ10_22700): 5S ribosomal RNA [K01985]
* rrf (JJJ10_24555): 5S ribosomal RNA [K01985]
* rrf (JJJ10_26205): 5S ribosomal RNA [K01985]
* rrf (JJJ10_26415): 5S ribosomal RNA [K01985]
* rrf (JJJ10_26900): 5S ribosomal RNA [K01985]
* rrf (JJJ10_27550): 5S ribosomal RNA [K01985]
* rpsA (JJJ10_18460): 30S ribosomal protein S1 [K02945]
* rpsB (JJJ10_22880): 30S ribosomal protein S2 [K02967]
* rpsC (JJJ10_02210): 30S ribosomal protein S3 [K02982]
* rpsD (JJJ10_02300): 30S ribosomal protein S4 [K02986]
* rpsE (JJJ10_02265): 30S ribosomal protein S5 [K02988]
* rpsF (JJJ10_25205): 30S ribosomal protein S6 [K02990]
* rpsG (JJJ10_02145): 30S ribosomal protein S7 [K02992]
* rpsH (JJJ10_02250): 30S ribosomal protein S8 [K02994]
* rpsI (JJJ10_02655): 30S ribosomal protein S9 [K02996]
* rpsJ (JJJ10_02175): 30S ribosomal protein S10 [K02946]
* rpsK (JJJ10_02295): 30S ribosomal protein S11 [K02948]
* rpsL (JJJ10_02140): 30S ribosomal protein S12 [K02950]
* rpsM (JJJ10_02290): 30S ribosomal protein S13 [K02952]
* rpsN (JJJ10_02245): 30S ribosomal protein S14 [K02954]
* rpsO (JJJ10_02905): 30S ribosomal protein S15 [K02956]
* rpsP (JJJ10_06840): 30S ribosomal protein S16 [K02959]
* rpsQ (JJJ10_02225): 30S ribosomal protein S17 [K02961]
* rpsR (JJJ10_25195): 30S ribosomal protein S18 [K02963]
* rpsS (JJJ10_02200): 30S ribosomal protein S19 [K02965]
* rpsT (JJJ10_23750): 30S ribosomal protein S20 [K02968]
* rpsU (JJJ10_03425): 30S ribosomal protein S21 [K02970]
* rplA (JJJ10_26355): 50S ribosomal protein L1 [K02863]
* rplB (JJJ10_02195): 50S ribosomal protein L2 [K02886]
* rplC (JJJ10_02180): 50S ribosomal protein L3 [K02906]
* rplD (JJJ10_02185): 50S ribosomal protein L4 [K02926]
* rplE (JJJ10_02240): 50S ribosomal protein L5 [K02931]
* rplF (JJJ10_02255): 50S ribosomal protein L6 [K02933]
* rplI (JJJ10_25190): 50S ribosomal protein L9 [K02939]
* rplJ (JJJ10_26350): 50S ribosomal protein L10 [K02864]
* rplK (JJJ10_26360): 50S ribosomal protein L11 [K02867]
* rplL (JJJ10_26345): 50S ribosomal protein L7/L12 [K02935]
* rplM (JJJ10_02650): 50S ribosomal protein L13 [K02871]
* rplN (JJJ10_02230): 50S ribosomal protein L14 [K02874]
* rplO (JJJ10_02275): 50S ribosomal protein L15 [K02876]
* rplP (JJJ10_02215): 50S ribosomal protein L16 [K02878]
* rplQ (JJJ10_02310): 50S ribosomal protein L17 [K02879]
* rplR (JJJ10_02260): 50S ribosomal protein L18 [K02881]
* rplS (JJJ10_06855): 50S ribosomal protein L19 [K02884]
* rplT (JJJ10_11845): 50S ribosomal protein L20 [K02887]
* rplU (JJJ10_02805): 50S ribosomal protein L21 [K02888]
* rplV (JJJ10_02205): 50S ribosomal protein L22 [K02890]
* rplW (JJJ10_02190): 50S ribosomal protein L23 [K02892]
* rplX (JJJ10_02235): 50S ribosomal protein L24 [K02895]
* rplY (JJJ10_08515): 50S ribosomal protein L25 [K02897]
* rpmA (JJJ10_02810): 50S ribosomal protein L27 [K02899]
* rpmB (JJJ10_00695): 50S ribosomal protein L28 [K02902]
* rpmC (JJJ10_02220): 50S ribosomal protein L29 [K02904]
* rpmD (JJJ10_02270): 50S ribosomal protein L30 [K02907]
* JJJ10_21270: type B 50S ribosomal protein L31 [K02909]
* rpmE (JJJ10_27040): 50S ribosomal protein L31 [K02909]
* rpmF (JJJ10_17240): 50S ribosomal protein L32 [K02911]
* rpmG (JJJ10_00700): 50S ribosomal protein L33 [K02913]
* rpmH (JJJ10_27835): 50S ribosomal protein L34 [K02914]
* rpmI (JJJ10_11840): 50S ribosomal protein L35 [K02916]
* rpmJ (JJJ10_02285): 50S ribosomal protein L36 [K02919]
* ykgO (JJJ10_21265): type B 50S ribosomal protein L36 [K02919]
